A KEGG organism pathway
Organism: Myotis myotis (greater mouse-eared bat) (Eukaryotes > Animals > Mammals > Chiroptera)
Genes are placed on KEGG's reference pathway by orthology. The organism may not use every step.

## Interactions and regulation (reference wiring, genes placed by orthology)
  CXCL8 group (CXCL8, CXCL9, CXCL10, CXCL11, CXCL12, CXCL13, CXCL16, CXCL14, CX3CL1, CCL1, CCL5, CCL16, CCL17, CCL19, CCL20, CCL21, CCL22, CCL25, CCL27, CCL28, 118669814 [CXCL1_2_3], 118669825 [CXCL1_2_3], 118669830 [CXCL1_2_3], 118669797 [PPBP], 118671044 [IL8], 118669803 [PF4], 118673759 [XCL], 118672334 [CCL2], 118672330 [CCL3], 118671750 [CCL4], 118671749 [CCL8], 118672051 [CCL11], 118672373 [CCL13], 118671705 [CCL15_23], 118656341 [CCL26], 118667367 [CCL27]) activates CXCR2 group (CXCR2, CXCR3, CXCR4, CXCR5, CXCR6, XCR1, CX3CR1, CCR8, CCR6, CCR9, CCR4, CCR7, CCR2, CCR10, 118668296 [CCR5], 118668300 [CCR1], 118668298 [CCR3]) by binding.
  CXCR2 group activates JAK2/JAK3 and GNAI1 group (GNAI1, GNAI2, GNAI3, 118675794 [GNAI]).
  CXCR2 group is linked to GNAQ (relation type not given).
  JAK2/JAK3 activates STAT1 group (STAT1, STAT2, STAT3, 118671504 [STAT5B]) by phosphorylation.
  GNAI1 group inhibits ADCY1 group (ADCY1, ADCY2, ADCY3, ADCY4, ADCY5, ADCY6, ADCY7, ADCY8, ADCY9).
  GNAI1 group activates LYN group (LYN, HCK, FGR, SRC).
  GNAI1 group dissociates from GNB1 group (GNB1, GNB2, GNB3, GNB4, GNB5, GNG2, GNG3, GNG4, GNG5, GNG7, GNG8, GNG10, GNG14, GNG12, GNG13, GNGT2, 118653683 [GNG5], 118661166 [GNG5], 118663367 [GNG5], 118666631 [GNG5], 118673940 [GNG5], 118658043 [GNG10], 118666214 [GNG11], 118666579 [GNGT1]).
  ADCY1 group activates PRKACA/PRKACB via 3',5'-Cyclic AMP.
  GNB1 group activates PREX1, PIK3CB group (PIK3CB, PIK3CA, PIK3CD, PIK3R1, PIK3R2, 118675217 [PIK3R1_2_3]) and PLCB2 group (PLCB2, PLCB1, PLCB4, PLCB3, PLCG1, PLCG2).
  PIK3CB group indirectly activates HRAS/KRAS/NRAS and PRKCZ.
  PIK3CB group activates AKT1/AKT2/AKT3 and PREX1 via Phosphatidylinositol-3,4,5-trisphosphate.
  PIK3CB group activates ITK.
  PIK3CB group activates PTK2 by phosphorylation.
  PRKCZ activates MAPK3/MAPK1.
  HRAS/KRAS/NRAS activates RAF1/BRAF.
  RAF1/BRAF activates MAP2K1 by phosphorylation.
  MAP2K1 activates MAPK3/MAPK1 by phosphorylation.
  PREX1 activates RAC1/RAC2/RAC3.
  RAC1/RAC2/RAC3 indirectly activates PAK1.
  AKT1/AKT2/AKT3 acts indirectly on CHUK/IKBKB/IKBKG (phosphorylation).
  AKT1/AKT2/AKT3 inhibits GSK3A/GSK3B and FOXO3 by phosphorylation.
  CHUK/IKBKB/IKBKG phosphorylates NFKBIA/NFKBIB.
  NFKBIA/NFKBIB dissociates from NFKB1/RELA.
  ITK activates VAV1/VAV2/VAV3.
  VAV1/VAV2/VAV3 activates RAC1/RAC2/RAC3 and RHOA/118664539 [RHOA].
  VAV1/VAV2/VAV3 indirectly activates CDC42.
  CDC42 activates PAK1, WAS and the complex of PARD3 + PRKCZ + TIAM1.
  RHOA/118664539 [RHOA] activates ROCK1/ROCK2.
  PTK2 activates PXN by phosphorylation.
  PTK2 binds BCAR1.
  BCAR1 binds CRK/CRKL.
  PLCB2 group activates D-myo-Inositol 1,4,5-trisphosphate.
  PLCB2 group activates PRKCB/PRKCD via Diacylglycerol.
  PRKCB/PRKCD indirectly activates NCF1 and PTK2B.
  PTK2B activates the complex of PTK2 + CRK/CRKL + BCAR1 + PXN.
  LYN group activates SHC1 group (SHC1, SHC2, SHC3, SHC4, 118669819 [SHC1]) and ITK.
  LYN group activates PIK3CB group, the complex of DOCK2 + ELMO1, PTK2B and PTK2 by phosphorylation.
  LYN group is linked to PIK3CG/PIK3R5/PIK3R6 (relation type not given).
  SHC1 group binds GRB2.
  GRB2 binds SOS2/SOS1.
  SOS2/SOS1 indirectly activates HRAS/KRAS/NRAS.
  PIK3CG/PIK3R5/PIK3R6 is linked to Phosphatidylinositol-3,4,5-trisphosphate (relation type not given).
  PIK3CG/PIK3R5/PIK3R6 is linked to ITK, PTK2, HRAS/KRAS/NRAS and PRKCZ (relation type not given).
  The complex of DOCK2 + ELMO1 activates RAC1/RAC2/RAC3.
  PTK2B binds PXN and CRK/CRKL.
  GNAQ is linked to PLCB2 group (relation type not given).
  GRK1 group (GRK1, GRK7, GRK2, GRK3, GRK6, GRK4, GRK5) phosphorylates CXCR2 group.
  TIAM1 activates RAC1/RAC2/RAC3.
  ARRB1/ARRB2 binds CXCR2 group.
  Diacylglycerol indirectly activates RASGRP2.
  RASGRP2 activates RAP1A/RAP1B.
  RAP1A/RAP1B indirectly activates CDC42.
  Calcium cation indirectly activates RASGRP2.
  Calcium cation activates PRKCB/PRKCD.

## Genes
  GRK1 (118659646): rhodopsin kinase GRK1 [K00909; EC 2.7.11.14]
  GRK7 (118668108): LOW QUALITY PROTEIN: rhodopsin kinase GRK7 [K00909; EC 2.7.11.14]
  GRK2 (118665230): beta-adrenergic receptor kinase 1 [K00910; EC 2.7.11.15]
  GRK3 (118678342): beta-adrenergic receptor kinase 2 isoform X1 [K00910; EC 2.7.11.15]
  PIK3CB (118668125): phosphatidylinositol 4,5-bisphosphate 3-kinase catalytic subunit beta isoform isoform X1 [K00922; EC 2.7.1.153]
  PIK3CA (118675045): phosphatidylinositol 4,5-bisphosphate 3-kinase catalytic subunit alpha isoform isoform X1 [K00922; EC 2.7.1.153]
  PIK3CD (118677590): phosphatidylinositol 4,5-bisphosphate 3-kinase catalytic subunit delta isoform isoform X1 [K00922; EC 2.7.1.153]
  PLCG1 (118662889): 1-phosphatidylinositol 4,5-bisphosphate phosphodiesterase gamma-1 isoform X1 [K01116; EC 3.1.4.11]
  BAD (118665363): bcl2-associated agonist of cell death [K02158]
  NFKB1 (118671867): nuclear factor NF-kappa-B p105 subunit isoform X1 [K02580]
  NFKBIB (118674217): NF-kappa-B inhibitor beta isoform X1 [K02581]
  PIK3R1 (118656203): phosphatidylinositol 3-kinase regulatory subunit alpha isoform X1 [K02649]
  PIK3R2 (118657573): phosphatidylinositol 3-kinase regulatory subunit beta isoform X1 [K02649]
  118675217: phosphatidylinositol 3-kinase regulatory subunit gamma isoform X1 [K02649]
  HRAS (118648965): GTPase HRas isoform X1 [K02833]
  GSK3B (118675932): glycogen synthase kinase-3 beta isoform X1 [K03083; EC 2.7.11.26]
  SOS2 (118654741): son of sevenless homolog 2 isoform X1 [K03099]
  SOS1 (118669078): son of sevenless homolog 1 isoform X1 [K03099]
  118668300: C-C chemokine receptor type 1-like [K04176]
  CCR2 (118668297): C-C chemokine receptor type 2 [K04177]
  118668298: C-C chemokine receptor type 3-like [K04178]
  CCR4 (118668271): C-C chemokine receptor type 4 [K04179]
  118668296: C-C chemokine receptor type 5-like [K04180]
  CCR6 (118660550): C-C chemokine receptor type 6 [K04181]
  CCR7 (118672298): C-C chemokine receptor type 7 [K04182]
  CCR8 (118668359): C-C chemokine receptor type 8 [K04183]
  CCR9 (118668620): C-C chemokine receptor type 9 [K04184]
  CCR10 (118671422): C-C chemokine receptor type 10 [K04185]
  CXCR3 (118654095): C-X-C chemokine receptor type 3 [K04188]
  CXCR4 (118661864): C-X-C chemokine receptor type 4 [K04189]
  CXCR5 (118664216): C-X-C chemokine receptor type 5 [K04190]
  CXCR6 (118668304): C-X-C chemokine receptor type 6 [K04191]
  CX3CR1 (118668358): CX3C chemokine receptor 1 [K04192]
  XCR1 (118668303): chemokine XC receptor 1 [K04193]
  PARD3 (118676463): partitioning defective 3 homolog isoform X1 [K04237]
  PRKACA (118652717): cAMP-dependent protein kinase catalytic subunit alpha [K04345; EC 2.7.11.11]
  PRKACB (118675444): cAMP-dependent protein kinase catalytic subunit beta isoform X1 [K04345; EC 2.7.11.11]
  GNG14 (118652667): putative guanine nucleotide-binding protein G(I)/G(S)/G(O) subunit gamma-14 isoform X1 [K04347]
  GNG12 (118677067): guanine nucleotide-binding protein G(I)/G(S)/G(O) subunit gamma-12 [K04347]
  RAP1A (118672699): Ras-related protein Rap-1A [K04353]
  GRB2 (118671153): growth factor receptor-bound protein 2 isoform X1 [K04364]
  BRAF (118666337): serine/threonine-protein kinase B-raf isoform X1 [K04365; EC 2.7.11.1]
  RAF1 (118668076): RAF proto-oncogene serine/threonine-protein kinase isoform X1 [K04366; EC 2.7.11.1]
  MAP2K1 (118654213): dual specificity mitogen-activated protein kinase kinase 1 isoform X1 [K04368; EC 2.7.12.2]
  MAPK3 (118656605): mitogen-activated protein kinase 3 [K04371; EC 2.7.11.24]
  MAPK1 (118678650): mitogen-activated protein kinase 1 isoform X1 [K04371; EC 2.7.11.24]
  RAC1 (118657696): ras-related C3 botulinum toxin substrate 1 isoform X1 [K04392]
  CDC42 (118675144): cell division control protein 42 homolog isoform X1 [K04393]
  PAK1 (118664605): serine/threonine-protein kinase PAK 1 [K04409; EC 2.7.11.1]
  CRK (118671896): adapter molecule crk isoform X1 [K04438]
  CRKL (118678200): crk-like protein isoform X1 [K04438]
  ARRB1 (118664634): beta-arrestin-1 isoform X1 [K04439]
  ARRB2 (118671946): beta-arrestin-2 isoform X1 [K04439]
  JAK2 (118667512): tyrosine-protein kinase JAK2 isoform X1 [K04447; EC 2.7.10.2]
  AKT1 (118655031): RAC-alpha serine/threonine-protein kinase isoform X1 [K04456; EC 2.7.11.1]
  AKT2 (118674834): RAC-beta serine/threonine-protein kinase [K04456; EC 2.7.11.1]
  AKT3 (118678909): RAC-gamma serine/threonine-protein kinase isoform X1 [K04456; EC 2.7.11.1]
  CHUK (118669852): inhibitor of nuclear factor kappa-B kinase subunit alpha isoform X1 [K04467; EC 2.7.11.10]
  118664539: transforming protein RhoA-like isoform X1 [K04513]
  RHOA (118668483): transforming protein RhoA [K04513]
  ROCK1 (118662528): rho-associated protein kinase 1 isoform X1 [K04514; EC 2.7.11.39]
  GNB1 (118655599): guanine nucleotide-binding protein G(I)/G(S)/G(T) subunit beta-1 [K04536]
  GNB2 (118655733): guanine nucleotide-binding protein G(I)/G(S)/G(T) subunit beta-2 [K04537]
  GNB4 (118676150): guanine nucleotide-binding protein subunit beta-4 isoform X1 [K04538]
  GNB5 (118651993): guanine nucleotide-binding protein subunit beta-5 [K04539]
  GNG3 (118648957): guanine nucleotide-binding protein G(I)/G(S)/G(O) subunit gamma-3 [K04540]
  GNG4 (118678724): guanine nucleotide-binding protein G(I)/G(S)/G(O) subunit gamma-4 [K04541]
  118653683: guanine nucleotide-binding protein G(I)/G(S)/G(O) subunit gamma-5-like [K04542]
  118661166: guanine nucleotide-binding protein G(I)/G(S)/G(O) subunit gamma-5-like [K04542]
  118663367: LOW QUALITY PROTEIN: guanine nucleotide-binding protein G(I)/G(S)/G(O) subunit gamma-5-like [K04542]
  118666631: guanine nucleotide-binding protein G(I)/G(S)/G(O) subunit gamma-5-like [K04542]
  118673940: guanine nucleotide-binding protein G(I)/G(S)/G(O) subunit gamma-5-like [K04542]
  GNG5 (118675273): guanine nucleotide-binding protein G(I)/G(S)/G(O) subunit gamma-5 [K04542]
  GNG7 (118658681): guanine nucleotide-binding protein G(I)/G(S)/G(O) subunit gamma-7 [K04543]
  GNG8 (118652811): guanine nucleotide-binding protein G(I)/G(S)/G(O) subunit gamma-8 [K04544]
  118658043: guanine nucleotide-binding protein G(I)/G(S)/G(O) subunit gamma-10-like [K04545]
  GNG10 (118667187): guanine nucleotide-binding protein G(I)/G(S)/G(O) subunit gamma-10 [K04545]
  118666214: guanine nucleotide-binding protein G(I)/G(S)/G(O) subunit gamma-11 [K04546]
  GNG13 (118652936): guanine nucleotide-binding protein G(I)/G(S)/G(O) subunit gamma-13 [K04547]
  118666579: guanine nucleotide-binding protein G(T) subunit gamma-T1-like [K04548]
  GNGT2 (118672316): guanine nucleotide-binding protein G(I)/G(S)/G(O) subunit gamma-T2 [K04549]
  GNAI1 (118666051): guanine nucleotide-binding protein G(i) subunit alpha-1 isoform X1 [K04630]
  GNAI2 (118668456): guanine nucleotide-binding protein G(i) subunit alpha-2 [K04630]
  GNAI3 (118673502): guanine nucleotide-binding protein G(i) subunit alpha isoform X1 [K04630]
  118675794: guanine nucleotide-binding protein G(i) subunit alpha-like [K04630]
  GNAQ (118667437): guanine nucleotide-binding protein G(q) subunit alpha [K04634]
  STAT3 (118671501): signal transducer and activator of transcription 3 isoform X1 [K04692]
  NFKBIA (118677878): NF-kappa-B inhibitor alpha [K04734]
  RELA (118665292): transcription factor p65 [K04735]
  CXCR2 (118661768): C-X-C chemokine receptor type 2 [K05050]
  118669803: platelet factor 4 [K05407]
  118672330: C-C motif chemokine 3 [K05408]
  CXCL9 (118670054): C-X-C motif chemokine 9 [K05416]
  118669814: growth-regulated protein homolog gamma-like [K05505]
  118669825: growth-regulated protein homolog gamma-like [K05505]
  118669830: growth-regulated protein homolog gamma-like [K05505]
  118673759: C motif chemokine [K05507]
  CX3CL1 (118674781): C-X3-C motif chemokine 1 [K05508]
  118671705: C-C motif chemokine 15/23 [K05511]
  CCL19 (118667364): C-C motif chemokine 19 [K05512]
  CCL28 (118656814): C-C motif chemokine 28 [K05513]
  CCL1 (118672435): C-C motif chemokine 1 [K05514]
  SRC (118662917): proto-oncogene tyrosine-protein kinase Src isoform X1 [K05704; EC 2.7.10.2]
  PTK2 (118670566): focal adhesion kinase 1 isoform X1 [K05725; EC 2.7.10.2]
  BCAR1 (118674128): breast cancer anti-estrogen resistance protein 1 isoform X1 [K05726]
  VAV1 (118658409): proto-oncogene vav [K05730]
  VAV2 (118666899): guanine nucleotide exchange factor VAV2 isoform X1 [K05730]
  VAV3 (118672682): guanine nucleotide exchange factor VAV3 isoform X1 [K05730]
  TIAM1 (118676321): T-lymphoma invasion and metastasis-inducing protein 1 isoform X1 [K05731]
  WAS (118654648): wiskott-Aldrich syndrome protein [K05747]
  PXN (118678208): paxillin isoform X1 [K05760]
  LYN (118670849): tyrosine-protein kinase Lyn isoform X1 [K05854; EC 2.7.10.2]
  PLCB2 (118649794): 1-phosphatidylinositol 4,5-bisphosphate phosphodiesterase beta-2 isoform X1 [K05858; EC 3.1.4.11]
  PLCB1 (118663015): 1-phosphatidylinositol 4,5-bisphosphate phosphodiesterase beta-1 isoform X1 [K05858; EC 3.1.4.11]
  PLCB4 (118663147): 1-phosphatidylinositol 4,5-bisphosphate phosphodiesterase beta-4 isoform X1 [K05858; EC 3.1.4.11]
  PLCB3 (118665361): 1-phosphatidylinositol 4,5-bisphosphate phosphodiesterase beta-3 [K05858; EC 3.1.4.11]
  PLCG2 (118674206): 1-phosphatidylinositol 4,5-bisphosphate phosphodiesterase gamma-2 isoform X1 [K05859; EC 3.1.4.11]
  PTK2B (118659060): protein-tyrosine kinase 2-beta isoform X1 [K05871; EC 2.7.10.2]
  PRKCD (118667983): protein kinase C delta type isoform X1 [K06068; EC 2.7.11.13]
  118669819: SHC-transforming protein 1 [K06279]
  SHC1 (118672782): SHC-transforming protein 1 isoform X1 [K06279]
  IKBKB (118650776): inhibitor of nuclear factor kappa-B kinase subunit beta isoform X1 [K07209; EC 2.7.11.10]
  IKBKG (118653690): NF-kappa-B essential modulator isoform X1 [K07210]
  ITK (118657691): tyrosine-protein kinase ITK/TSK [K07363; EC 2.7.10.2]
  GNB3 (118649724): guanine nucleotide-binding protein G(I)/G(S)/G(T) subunit beta-3 [K07825]
  GNG2 (118655246): guanine nucleotide-binding protein G(I)/G(S)/G(O) subunit gamma-2 isoform X1 [K07826]
  KRAS (118649554): GTPase KRas isoform X1 [K07827]
  NRAS (118672986): GTPase NRas [K07828]
  RAP1B (118651809): ras-related protein Rap-1b isoform X1 [K07836]
  RAC2 (118651367): ras-related C3 botulinum toxin substrate 2 [K07860]
  RAC3 (118671203): ras-related C3 botulinum toxin substrate 3 isoform X1 [K07861]
  NCF1 (118656018): neutrophil cytosol factor 1 [K08011]
  ADCY1 (118665883): adenylate cyclase type 1 [K08041; EC 4.6.1.1]
  ADCY2 (118656192): adenylate cyclase type 2 isoform X1 [K08042; EC 4.6.1.1]
  ADCY3 (118669221): adenylate cyclase type 3 isoform X1 [K08043; EC 4.6.1.1]
  ADCY4 (118678616): adenylate cyclase type 4 isoform X1 [K08044; EC 4.6.1.1]
  ADCY5 (118676734): adenylate cyclase type 5 isoform X1 [K08045; EC 4.6.1.1]
  ADCY6 (118650262): adenylate cyclase type 6 isoform X1 [K08046; EC 4.6.1.1]
  ADCY7 (118674005): adenylate cyclase type 7 isoform X1 [K08047; EC 4.6.1.1]
  ADCY8 (118670715): adenylate cyclase type 8 isoform X1 [K08048; EC 4.6.1.1]
  ADCY9 (118656939): adenylate cyclase type 9 isoform X1 [K08049; EC 4.6.1.1]
  GRK6 (118659264): G protein-coupled receptor kinase 6 isoform X1 [K08291; EC 2.7.11.16]
  GRK4 (118665906): G protein-coupled receptor kinase 4 isoform X1 [K08291; EC 2.7.11.16]
  GRK5 (118669688): G protein-coupled receptor kinase 5 isoform X1 [K08291; EC 2.7.11.16]
  GSK3A (118674033): glycogen synthase kinase-3 alpha [K08822; EC 2.7.11.26]
  FGR (118676724): tyrosine-protein kinase Fgr [K08891; EC 2.7.10.2]
  HCK (118663803): tyrosine-protein kinase HCK isoform X1 [K08893; EC 2.7.10.2]
  FOXO3 (118659794): forkhead box protein O3 [K09408]
  118669797: platelet basic protein [K10029]
  CXCL8 (118670543): interleukin-8 [K10030]
  118671044: C-X-C motif chemokine 15-like [K10030]
  CXCL12 (118679334): stromal cell-derived factor 1 isoform X1 [K10031]
  CXCL13 (118653610): C-X-C motif chemokine 13 [K10032]
  CXCL14 (118658962): C-X-C motif chemokine 14 [K10033]
  CXCL16 (118671947): C-X-C motif chemokine 16 [K10035]
  JAK3 (118658721): tyrosine-protein kinase JAK3 isoform X1 [K11218; EC 2.7.10.2]
  STAT1 (118661220): signal transducer and activator of transcription 1-alpha/beta isoform X1 [K11220]
  STAT2 (118651142): signal transducer and activator of transcription 2 isoform X1 [K11221]
  118671504: signal transducer and activator of transcription 5B isoform X1 [K11224]
  RASGRP2 (118665351): RAS guanyl-releasing protein 2 isoform X1 [K12361]
  PREX1 (118662529): phosphatidylinositol-3,4,5-trisphosphate-dependent Rac exchanger 1 protein [K12365]
  ELMO1 (118665925): engulfment and cell motility protein 1 [K12366]
  DOCK2 (118657842): dedicator of cytokinesis protein 2 isoform X1 [K12367]
  CCL5 (118671844): C-C motif chemokine 5 [K12499]
  CXCL10 (118670106): C-X-C motif chemokine 10 [K12671]
  CXCL11 (118670100): C-X-C motif chemokine 11 [K12672]
  118671750: C-C motif chemokine 4 [K12964]
  CCL25 (118658578): C-C motif chemokine 25 [K13072]
  118672334: C-C motif chemokine 2-like [K14624]
  CCL20 (118662024): C-C motif chemokine 20 [K14625]
  CCL21 (118667363): C-C motif chemokine 21 [K16062]
  118672373: C-C motif chemokine 13-like [K16595]
  118671749: C-C motif chemokine 8 [K16596]
  118672051: C-C motif chemokine 11 [K16597]
  CCL27 (118667366): C-C motif chemokine 27 [K16598]
  118667367: C-C motif chemokine 27 [K16598]
  ROCK2 (118669273): rho-associated protein kinase 2 isoform X1 [K17388; EC 2.7.11.39]
  SHC2 (118659254): SHC-transforming protein 2 [K17447]
  SHC3 (118652528): SHC-transforming protein 3 isoform X1 [K17448]
  SHC4 (118651538): SHC-transforming protein 4 [K17449]
  PRKCZ (118655597): protein kinase C zeta type isoform X1 [K18952; EC 2.7.11.13]
  PRKCB (118655815): protein kinase C beta type isoform X1 [K19662; EC 2.7.11.13]
  CCL17 (118674254): C-C motif chemokine 17 [K21083]
  CCL16 (118671410): C-C motif chemokine 16 [K21093]
  CCL22 (118674643): C-C motif chemokine 22 [K21095]
  118656341: C-C motif chemokine 26 [K21096]
  PIK3CG (118666001): phosphatidylinositol 4,5-bisphosphate 3-kinase catalytic subunit gamma isoform isoform X1 [K21289; EC 2.7.1.153]
  PIK3R5 (118672132): phosphoinositide 3-kinase regulatory subunit 5 isoform X1 [K21290]
  PIK3R6 (118672231): phosphoinositide 3-kinase regulatory subunit 6 [K21290]

Name of this pathway: Chemokine signaling pathway - Myotis myotis (greater mouse-eared bat)
KEGG pathway mmyo04062
Class: Organismal Systems > Immune system
